IMP biosynthesis via de novo pathway in Halobacillus karajensis

Class: Purine metabolism. Proteins placed by automatic annotation (unreviewed entries).

Sub-pathway: IMP from 5-formamido-1-(5-phospho-D-ribosyl)imidazole-4-carboxamide
Step 1 of 1: IMP cyclohydrolase (EC 3.5.4.10); phosphoribosylaminoimidazolecarboxamide formyltransferase (EC 2.1.2.3). Genes: purH (BN983_02168, A0A024P6C6)
  IMP + H2O = 5-formamido-1-(5-phospho-D-ribosyl)imidazole-4-carboxamide [RHEA:18445]
  (6R)-10-formyltetrahydrofolate + 5-amino-1-(5-phospho-beta-D-ribosyl)imidazole-4-carboxamide = 5-formamido-1-(5-phospho-D-ribosyl)imidazole-4-carboxamide + (6S)-5,6,7,8-tetrahydrofolate [RHEA:22192]

Sub-pathway: N(1)-(5-phospho-D-ribosyl)glycinamide from 5-phospho-alpha-D-ribose 1-diphosphate
Step 1 of 2: amidophosphoribosyltransferase (EC 2.4.2.14). Genes: purF (BN983_02165, A0A024P4B7)
  5-phospho-beta-D-ribosylamine + L-glutamate + diphosphate = 5-phospho-alpha-D-ribose 1-diphosphate + L-glutamine + H2O [RHEA:14905]
Step 2 of 2: phosphoribosylamine--glycine ligase (EC 6.3.4.13). Genes: purD (BN983_02169, A0A024P553)
  5-phospho-beta-D-ribosylamine + glycine + ATP = N(1)-(5-phospho-beta-D-ribosyl)glycinamide + ADP + phosphate + H(+) [RHEA:17453]

Sub-pathway: N(2)-formyl-N(1)-(5-phospho-D-ribosyl)glycinamide from N(1)-(5-phospho-D-ribosyl)glycinamide (10-formyl THF route)
Step 1 of 1: phosphoribosylglycinamide formyltransferase 1 (EC 2.1.2.2). Genes: purN (BN983_02167, A0A024P5H8)
  N(1)-(5-phospho-beta-D-ribosyl)glycinamide + (6R)-10-formyltetrahydrofolate = N(2)-formyl-N(1)-(5-phospho-beta-D-ribosyl)glycinamide + (6S)-5,6,7,8-tetrahydrofolate + H(+) [RHEA:15053]

Sub-pathway: 5-amino-1-(5-phospho-D-ribosyl)imidazole from N(2)-formyl-N(1)-(5-phospho-D-ribosyl)glycinamide
Step 1 of 2: phosphoribosylformylglycinamidine synthase (EC 6.3.5.3). Genes: purL (BN983_02164, A0A024P548), purS (BN983_02162, A0A024P5H5)
  N(2)-formyl-N(1)-(5-phospho-beta-D-ribosyl)glycinamide + L-glutamine + ATP + H2O = 2-formamido-N(1)-(5-O-phospho-beta-D-ribosyl)acetamidine + L-glutamate + ADP + phosphate + H(+) [RHEA:17129]
Step 1 of 2: phosphoribosylformylglycinamidine synthase (EC 6.3.5.3); glutaminase (EC 3.5.1.2). Genes: purQ (BN983_02163, A0A024P6C2)
  N(2)-formyl-N(1)-(5-phospho-beta-D-ribosyl)glycinamide + L-glutamine + ATP + H2O = 2-formamido-N(1)-(5-O-phospho-beta-D-ribosyl)acetamidine + L-glutamate + ADP + phosphate + H(+) [RHEA:17129]
  L-glutamine + H2O = L-glutamate + NH4(+) [RHEA:15889]
Step 2 of 2: phosphoribosylformylglycinamidine cyclo-ligase (EC 6.3.3.1). Genes: purM (BN983_02166, A0A024P4V0)
  2-formamido-N(1)-(5-O-phospho-beta-D-ribosyl)acetamidine + ATP = 5-amino-1-(5-phospho-beta-D-ribosyl)imidazole + ADP + phosphate + H(+) [RHEA:23032]

Sub-pathway: 5-amino-1-(5-phospho-D-ribosyl)imidazole-4-carboxylate from 5-amino-1-(5-phospho-D-ribosyl)imidazole (N5-CAIR route)
Step 1 of 2: 5-(carboxyamino)imidazole ribonucleotide synthase (EC 6.3.4.18). Genes: purK (BN983_02159, A0A024P544)
  5-amino-1-(5-phospho-beta-D-ribosyl)imidazole + hydrogencarbonate + ATP = 5-carboxyamino-1-(5-phospho-D-ribosyl)imidazole + ADP + phosphate + 2 H(+) [RHEA:19317]
Step 2 of 2: 5-(carboxyamino)imidazole ribonucleotide mutase (EC 5.4.99.18). Genes: purE (BN983_02158, A0A024P6B7)
  5-carboxyamino-1-(5-phospho-D-ribosyl)imidazole + H(+) = 5-amino-1-(5-phospho-D-ribosyl)imidazole-4-carboxylate [RHEA:13193]

Sub-pathway: 5-amino-1-(5-phospho-D-ribosyl)imidazole-4-carboxamide from 5-amino-1-(5-phospho-D-ribosyl)imidazole-4-carboxylate
Step 1 of 2: phosphoribosylaminoimidazolesuccinocarboxamide synthase (EC 6.3.2.6). Genes: purC (BN983_02161, A0A024P4U5)
  5-amino-1-(5-phospho-D-ribosyl)imidazole-4-carboxylate + L-aspartate + ATP = (2S)-2-[5-amino-1-(5-phospho-beta-D-ribosyl)imidazole-4-carboxamido]succinate + ADP + phosphate + 2 H(+) [RHEA:22628]
Step 2 of 2: adenylosuccinate lyase (EC 4.3.2.2). Genes: purB (BN983_02160, A0A024P4B1)
  (2S)-2-[5-amino-1-(5-phospho-beta-D-ribosyl)imidazole-4-carboxamido]succinate = 5-amino-1-(5-phospho-beta-D-ribosyl)imidazole-4-carboxamide + fumarate [RHEA:23920]
  N(6)-(1,2-dicarboxyethyl)-AMP = fumarate + AMP [RHEA:16853]

Sub-pathway: formate from 10-formyl-5,6,7,8-tetrahydrofolate
Step 1 of 1: formyltetrahydrofolate deformylase (EC 3.5.1.10). Genes: purU (BN983_02352, A0A024P6X3)
  (6R)-10-formyltetrahydrofolate + H2O = (6S)-5,6,7,8-tetrahydrofolate + formate + H(+) [RHEA:19833]
